Organism: Sclerotinia borealis F-4128. Proteins placed by automatic annotation (unreviewed entries).

Sub-pathway: dUMP from dCTP (dUTP route)
Step 2 of 2: dUTP diphosphatase (EC 3.6.1.23). Genes: SBOR_1322 (W9CUS8)
  dUTP + H2O = dUMP + diphosphate + H(+) [RHEA:10248]

Pathway: dUMP biosynthesis (pyrimidine metabolism) in Sclerotinia borealis F-4128.
